# Oxidative phosphorylation - Leptosomus discolor (cuckoo roller)
KEGG pathway ldi00190
Organism: Leptosomus discolor (cuckoo roller) (Eukaryotes > Animals > Birds > other Telluraves)
Projected from a reference pathway through KEGG orthologs, so not all of it need apply to this organism.
Class: Metabolism > Energy metabolism

[Reactions]
* Succinate + Quinone => Fumarate + Hydroquinone. Quinone + Succinate <=> Hydroquinone + Fumarate (R02164, EC 1.3.5.1). Catalysed by succinate dehydrogenase (ubiquinone) flavoprotein subunit: SDHA (104340413); succinate dehydrogenase (ubiquinone) iron-sulfur subunit: SDHB (104351107); succinate dehydrogenase (ubiquinone) cytochrome b560 subunit: SDHC (104345463); succinate dehydrogenase (ubiquinone) membrane anchor subunit: SDHD (104352780).
* Ubiquinone + NADH + H+ => Ubiquinol + NAD+. Ubiquinone + NADH + H+ + 4 H+ <=> Ubiquinol + NAD+ + 4 H+ (R11945, EC 7.1.1.2). Catalysed by NADH dehydrogenase (ubiquinone) Fe-S protein 1: NDUFS1 (104340328); NADH dehydrogenase (ubiquinone) Fe-S protein 3: NDUFS3 (104340683); NADH dehydrogenase (ubiquinone) Fe-S protein 7: NDUFS7 (104352035); NADH dehydrogenase (ubiquinone) flavoprotein 2: NDUFV2 (104351770).
* Ubiquinone + Succinate <=> Ubiquinol + Fumarate (R13223, EC 1.3.5.1). Catalysed by succinate dehydrogenase (ubiquinone) flavoprotein subunit: SDHA; succinate dehydrogenase (ubiquinone) iron-sulfur subunit: SDHB.

[Other genes on the map]
* NDUFS4 (104346573): NADH dehydrogenase [ubiquinone] iron-sulfur protein 4, mitochondrial [K03937]
* NDUFS6 (104341597): NADH dehydrogenase [ubiquinone] iron-sulfur protein 6, mitochondrial [K03939]
* NDUFV3 (104341689): NADH dehydrogenase [ubiquinone] flavoprotein 3, mitochondrial [K03944]
* NDUFA1 (104342649): NADH dehydrogenase [ubiquinone] 1 alpha subcomplex subunit 1 [K03945]
* NDUFA2 (104346295): NADH dehydrogenase [ubiquinone] 1 alpha subcomplex subunit 2 [K03946]
* COXFA4 (104351920): cytochrome c oxidase subunit NDUFA4 [K03948]
* NDUFA5 (104341402): NADH dehydrogenase [ubiquinone] 1 alpha subcomplex subunit 5 [K03949]
* NDUFA6 (104352053): NADH dehydrogenase [ubiquinone] 1 alpha subcomplex subunit 6 [K03950]
* NDUFA8 (104343839): NADH dehydrogenase [ubiquinone] 1 alpha subcomplex subunit 8 [K03952]
* NDUFA9 (104350773): NADH dehydrogenase [ubiquinone] 1 alpha subcomplex subunit 9, mitochondrial [K03953]
* NDUFA10 (104353935): NADH dehydrogenase [ubiquinone] 1 alpha subcomplex subunit 10, mitochondrial [K03954]
* NDUFA11 (104353031): NADH dehydrogenase [ubiquinone] 1 alpha subcomplex subunit 11 [K03956]
* NDUFA12 (104349919): NADH dehydrogenase [ubiquinone] 1 alpha subcomplex subunit 12 [K11352]
* NDUFB1 (104339688): NADH dehydrogenase [ubiquinone] 1 beta subcomplex subunit 1 [K03957]
* NDUFB3 (104346833): NADH dehydrogenase [ubiquinone] 1 beta subcomplex subunit 3 [K03959]
* NDUFB4 (104348998): NADH dehydrogenase [ubiquinone] 1 beta subcomplex subunit 4 [K03960]
* NDUFB5 (104341163): NADH dehydrogenase [ubiquinone] 1 beta subcomplex subunit 5, mitochondrial [K03961]
* NDUFB8 (104348603): NADH dehydrogenase [ubiquinone] 1 beta subcomplex subunit 8, mitochondrial [K03964]
* NDUFB9 (104340108): NADH dehydrogenase [ubiquinone] 1 beta subcomplex subunit 9 [K03965]
* NDUFB10 (104345406): NADH dehydrogenase [ubiquinone] 1 beta subcomplex subunit 10 [K03966]
* NDUFC2 (104354822): NADH dehydrogenase [ubiquinone] 1 subunit C2 [K03968]
* UQCRFS1 (104349739): cytochrome b-c1 complex subunit Rieske, mitochondrial [K00411; EC 7.1.1.8]
* UQCRC1 (104340606): cytochrome b-c1 complex subunit 1, mitochondrial [K00414]
* UQCRC2 (104346726): cytochrome b-c1 complex subunit 2, mitochondrial [K00415]
* UQCRH (104342021): cytochrome b-c1 complex subunit 6, mitochondrial [K00416]
* UQCRB (104346492): cytochrome b-c1 complex subunit 7 [K00417]
* UQCR11 (104344489): cytochrome b-c1 complex subunit 10 [K00420]
* 104348737: protoheme IX farnesyltransferase, mitochondrial [K02257; EC 2.5.1.141]
* COX4I1 (104346496): cytochrome c oxidase subunit 4 isoform 1, mitochondrial [K02263]
* COX5A (104342624): cytochrome c oxidase subunit 5A, mitochondrial [K02264]
* COX6A1 (104340553): cytochrome c oxidase subunit 6A1, mitochondrial [K02266]
* COX6C (104345359): cytochrome c oxidase subunit 6C [K02268]
* COX7A2 (104351128): cytochrome c oxidase subunit 7A2, mitochondrial [K02270]
* COX7A2L (104341509): cytochrome c oxidase subunit 7A-related protein, mitochondrial [K02270]
* COX7B (104346125): cytochrome c oxidase subunit 7B, mitochondrial-like [K02271]
* COX7C (104343551): cytochrome c oxidase subunit 7C, mitochondrial [K02272]
* COX11 (104345943): cytochrome c oxidase assembly protein COX11, mitochondrial [K02258]
* COX15 (104340858): cytochrome c oxidase assembly protein COX15 homolog [K02259; EC 1.17.99.9]
* 104343575: cytochrome c, somatic-like [K08738]
* CYCS (104343718): cytochrome c [K08738]
* ATP5F1A (104340243): LOW QUALITY PROTEIN: ATP synthase subunit alpha, mitochondrial-like [K02132]
* ATP5F1C (104339772): ATP synthase subunit gamma, mitochondrial [K02136]
* ATP5F1E (104340353): ATP synthase subunit epsilon, mitochondrial [K02135]
* ATP5PO (104340961): ATP synthase subunit O, mitochondrial [K02137]
* ATP5PB (104345630): ATP synthase F(0) complex subunit B1, mitochondrial [K02127]
* ATP5MC1 (104345957): ATP synthase F(0) complex subunit C1, mitochondrial-like [K02128]
* ATP5MC3 (104341697): ATP synthase F(0) complex subunit C3, mitochondrial [K02128]
* ATP5PD (104339964): ATP synthase subunit d, mitochondrial [K02138]
* ATP5ME (104350881): ATP synthase subunit e, mitochondrial [K02129]
* ATP5MF (104343284): ATP synthase subunit f, mitochondrial [K02130]
* ATP5PF (104343642): ATP synthase-coupling factor 6, mitochondrial [K02131]
* ATP6V1A (104354917): V-type proton ATPase catalytic subunit A [K02145; EC 7.1.2.2]
* ATP6V1B2 (104346418): V-type proton ATPase subunit B, brain isoform [K02147]
* ATP6V1C2 (104344493): V-type proton ATPase subunit C 2 [K02148]
* ATP6V1C1 (104345098): V-type proton ATPase subunit C 1 [K02148]
* ATP6V1D (104355063): V-type proton ATPase subunit D [K02149]
* ATP6V1E1 (104341527): V-type proton ATPase subunit E 1-like [K02150]
* ATP6V1G1 (104347189): V-type proton ATPase subunit G 1 [K02152]
* ATP6V1G3 (104345417): V-type proton ATPase subunit G 3 [K02152]
* ATP6V1H (104344033): V-type proton ATPase subunit H [K02144]
* ATP6V0A1 (104344156): V-type proton ATPase 116 kDa subunit a isoform 1 [K02154]
* ATP6V0A2 (104340775): V-type proton ATPase 116 kDa subunit a isoform 2 [K02154]
* ATP6V0A4 (104350554): V-type proton ATPase 116 kDa subunit a isoform 4 [K02154]
* ATP6V0C (104341951): V-type proton ATPase 16 kDa proteolipid subunit [K02155]
* ATP6V0B (104340956): V-type proton ATPase 21 kDa proteolipid subunit [K03661]
* ATP6V0D2 (104351856): V-type proton ATPase subunit d 2 [K02146]
* ATP6V0D1 (104343711): V-type proton ATPase subunit d 1 [K02146]
* ATP6V0E1 (104348728): V-type proton ATPase subunit e 1-like [K02153]
* ATP6V0E2 (104354678): V-type proton ATPase subunit e 2 [K02153]
* ATP12A (104344343): potassium-transporting ATPase alpha chain 2 [K01544; EC 7.2.2.19]
* PPA1 (104340832): inorganic pyrophosphatase [K01507; EC 3.6.1.1]
* LHPP (104354421): phospholysine phosphohistidine inorganic pyrophosphate phosphatase [K11725; EC 3.6.1.1, 3.1.3.-]

[Modules complete in this genome]
* Succinate dehydrogenase (ubiquinone) (M00148)
